Ribosome - Clostridium asparagiforme
KEGG pathway casp03010
Organism: Clostridium asparagiforme (Prokaryotes > Bacteria > Clostridia > Enterocloster)
Derived from the reference map by orthology, which does not show that the pathway is active here.
Class: Genetic Information Processing > Translation

[Genes]
  rpsB (NQ535_16470): 30S ribosomal protein S2 [K02967]
  rpsC (NQ535_24505): 30S ribosomal protein S3 [K02982]
  rpsD (NQ535_24395): 30S ribosomal protein S4 [K02986]
  rpsE (NQ535_24450): 30S ribosomal protein S5 [K02988]
  rpsF (NQ535_02855): 30S ribosomal protein S6 [K02990]
  rpsG (NQ535_04610): 30S ribosomal protein S7 [K02992]
  rpsH (NQ535_24465): 30S ribosomal protein S8 [K02994]
  rpsI (NQ535_24305): 30S ribosomal protein S9 [K02996]
  rpsJ (NQ535_24540): 30S ribosomal protein S10 [K02946]
  rpsK (NQ535_24400): 30S ribosomal protein S11 [K02948]
  rpsL (NQ535_04605): 30S ribosomal protein S12 [K02950]
  rpsM (NQ535_24405): 30S ribosomal protein S13 [K02952]
  NQ535_24470: type Z 30S ribosomal protein S14 [K02954]
  rpsO (NQ535_19225): 30S ribosomal protein S15 [K02956]
  rpsP (NQ535_15760): 30S ribosomal protein S16 [K02959]
  rpsQ (NQ535_24490): 30S ribosomal protein S17 [K02961]
  rpsR (NQ535_02865): 30S ribosomal protein S18 [K02963]
  rpsS (NQ535_24515): 30S ribosomal protein S19 [K02965]
  rpsT (NQ535_20305): 30S ribosomal protein S20 [K02968]
  rpsU (NQ535_14760): 30S ribosomal protein S21 [K02970]
  rplA (NQ535_24950): 50S ribosomal protein L1 [K02863]
  rplB (NQ535_24520): 50S ribosomal protein L2 [K02886]
  rplC (NQ535_24535): 50S ribosomal protein L3 [K02906]
  rplD (NQ535_24530): 50S ribosomal protein L4 [K02926]
  rplE (NQ535_24475): 50S ribosomal protein L5 [K02931]
  rplF (NQ535_24460): 50S ribosomal protein L6 [K02933]
  rplL (NQ535_24940): 50S ribosomal protein L7/L12 [K02935]
  rplI (NQ535_00965): 50S ribosomal protein L9 [K02939]
  rplJ (NQ535_24945): 50S ribosomal protein L10 [K02864]
  rplK (NQ535_24955): 50S ribosomal protein L11 [K02867]
  rplM (NQ535_24310): 50S ribosomal protein L13 [K02871]
  rplN (NQ535_24485): 50S ribosomal protein L14 [K02874]
  rplO (NQ535_24440): 50S ribosomal protein L15 [K02876]
  rplP (NQ535_24500): 50S ribosomal protein L16 [K02878]
  NQ535_24385: 50S ribosomal protein L17 [K02879]
  rplR (NQ535_24455): 50S ribosomal protein L18 [K02881]
  rplS (NQ535_14645): 50S ribosomal protein L19 [K02884]
  rplT (NQ535_18140): 50S ribosomal protein L20 [K02887]
  rplU (NQ535_16265): 50S ribosomal protein L21 [K02888]
  rplV (NQ535_24510): 50S ribosomal protein L22 [K02890]
  rplW (NQ535_24525): 50S ribosomal protein L23 [K02892]
  rplX (NQ535_24480): 50S ribosomal protein L24 [K02895]
  rpmA (NQ535_16255): 50S ribosomal protein L27 [K02899]
  rpmB (NQ535_14845): 50S ribosomal protein L28 [K02902]
  rpmC (NQ535_24495): 50S ribosomal protein L29 [K02904]
  rpmD (NQ535_24445): 50S ribosomal protein L30 [K02907]
  rpmE (NQ535_03140): 50S ribosomal protein L31 [K02909]
  rpmF (NQ535_15515): 50S ribosomal protein L32 [K02911]
  rpmG (NQ535_24970): 50S ribosomal protein L33 [K02913]
  rpmH (NQ535_28540): 50S ribosomal protein L34 [K02914]
  rpmI (NQ535_18145): 50S ribosomal protein L35 [K02916]
  rpmJ (NQ535_24410): 50S ribosomal protein L36 [K02919]
  NQ535_24175: 16S ribosomal RNA [K01977]
  NQ535_24155: 23S ribosomal RNA [K01980]
